Cell cycle - Pygoscelis adeliae (Adelie penguin)
KEGG pathway padl04110
Organism: Pygoscelis adeliae (Adelie penguin) (Eukaryotes > Animals > Birds > other Neoaves)
Projected from a reference pathway through KEGG orthologs, so not all of it need apply to this organism.
Only part of this genome's gene assignments is listed here.
Class: Cellular Processes > Cell growth and death

Mitotic cell cycle progression is accomplished through a reproducible sequence of events, DNA replication (S phase) and mitosis (M phase) separated temporally by gaps known as G1 and G2 phases. Cyclin-dependent kinases (CDKs) are key regulatory enzymes, each consisting of a catalytic CDK subunit and an activating cyclin subunit. CDKs regulate the cell's progression through the phases of the cell cycle by modulating the activity of key substrates. Downstream targets of CDKs include transcription factor E2F and its regulator Rb. Precise activation and inactivation of CDKs at specific points in the cell cycle are required for orderly cell division. Cyclin-CDK inhibitors (CKIs), such as p16Ink4a, p15Ink4b, p27Kip1, and p21Cip1, are involved in the negative regulation of CDK activities, thus providing a pathway through which the cell cycle is negatively regulated. Eukaryotic cells respond to DNA damage by activating signaling pathways that promote cell cycle arrest and DNA repair. In response to DNA damage, the checkpoint kinase ATM phosphorylates and activates Chk2, which in turn directly phosphorylates and activates p53 tumor suppressor protein. p53 and its transcriptional targets play an important role in both G1 and G2 checkpoints. ATR-Chk1-mediated protein degradation of Cdc25A protein phosphatase is also a mechanism conferring intra-S-phase checkpoint activation.

## Interactions and regulation (reference wiring, genes placed by orthology)
- GSK3B inhibits CCND1/CCND2/CCND3 by phosphorylation.
- The complex of SMAD4 + SMAD2/SMAD3 induces expression of CDKN1A/103917239 [CDKN1A].
- CDKN1A/103917239 [CDKN1A] inhibits the complex of CDK6 + CCND1/CCND2/CCND3, CCNE1/CCNE2 and CCNA1/CCNA2.
- The complex of CDK6 + CCND1/CCND2/CCND3 inhibits RBL1/RBL2 and RB1 by phosphorylation.
- RBL1/RBL2 dissociates from the complex of TFDP1/TFDP2 + E2F4/E2F5.
- RB1 dissociates from the complex of TFDP1/TFDP2 + E2F1/E2F3.
- The complex of TFDP1/TFDP2 + E2F1/E2F3 induces expression of CCNE1/CCNE2.
- CCNE1/CCNE2 inhibits 103917238 [CDKN1B] and RB1 by phosphorylation.
- 103917238 [CDKN1B] binds the complex of CDK6 + CCND1/CCND2/CCND3.
- 103917238 [CDKN1B] inhibits CCNA1/CCNA2.
- CCNA1/CCNA2 inhibits RB1, E2F1/E2F3 and FZR1 by phosphorylation.
- TGFB2/TGFB3 indirectly activates SMAD2/SMAD3.
- The complex of SKP1/CUL1/RBX1 + SKP2 inhibits 103917238 [CDKN1B] and CDKN1A/103917239 [CDKN1A] by ubiquitination.
- MDM2 inhibits RB1.
- ATM/ATR activates CHEK2 by phosphorylation.
- CHEK2 inhibits CDC25A by phosphorylation.
- CDC25A activates CDK6 and CDK1 by dephosphorylation.
- TTK activates MAD1L1 by phosphorylation.
- MAD1L1 activates MAD2L1/MAD2L2.
- CDKN2C inhibits the complex of CDK6 + CCND1/CCND2/CCND3.
- GADD45G activates PCNA.
- GADD45G inhibits CCNB1/CCNB2/CCNB3.
- PCNA inhibits the complex of CDK6 + CCND1/CCND2/CCND3.
- SFN inhibits CCNB1/CCNB2/CCNB3.
- BUB1 binds BUB3.
- The complex of BUB1B + MAD2L1/MAD2L2 + BUB3 inhibits ANAPC1 group (ANAPC1, ANAPC2, CDC27, ANAPC4, ANAPC5, CDC16, ANAPC7, CDC23, ANAPC10, ANAPC13, ANAPC16).
- The complex of CDC20 + ANAPC1 group inhibits PTTG1 by ubiquitination.
- The complex of CDC20 + ANAPC1 group indirectly activates the complex of FZR1 + ANAPC1 group.
- The complex of FZR1 + ANAPC1 group inhibits PLK1 by ubiquitination.
- The complex of CDK7 + CCNH activates CDK1 by phosphorylation.
- The complex of CDK1 + CCNA1/CCNA2 phosphorylates RB1.
- The complex of CDK1 + CCNB1/CCNB2/CCNB3 activates PLK1 by phosphorylation.
- The complex of SKP1/CUL1/RBX1 + SKP2 inhibits CCNE1/CCNE2 by ubiquitination.
- ABL1 binds RB1.
- HDAC2/HDAC1 binds RB1.
- WEE1/WEE2 inhibits CDK1 by phosphorylation.
- CDKN1A/103917239 [CDKN1A] indirectly inhibits FBXO5.
- The complex of FBXO5 + ANAPC1 group inhibits FZR1.
- CDC14B/103925093 [CDC14] activates the complex of FZR1 + ANAPC1 group by dephosphorylation.

## Genes
- CDK1 (103918506): cyclin-dependent kinase 1 isoform X1 [K02087; EC 2.7.11.22, 2.7.11.23]
- CDK6 (103922381): cyclin-dependent kinase 6 [K02091; EC 2.7.11.22]
- BUB1 (103913179): mitotic checkpoint serine/threonine-protein kinase BUB1 [K02178; EC 2.7.11.1]
- BUB3 (103918534): cell cycle arrest protein BUB3 [K02180]
- CDK7 (103919770): cyclin-dependent kinase 7 [K02202; EC 2.7.11.22, 2.7.11.23]
- MCM5 (103924130): DNA replication licensing factor MCM5 [K02209; EC 5.6.2.3]
- MCM4 (103923189): DNA replication licensing factor MCM4 [K02212; EC 5.6.2.3]
- CDC7 (103925124): cell division cycle 7-related protein kinase [K02214; EC 2.7.11.1]
- MAD2L1 (103926130): mitotic spindle assembly checkpoint protein MAD2 [K02537]
- MCM2 (103914414): DNA replication licensing factor MCM2 [K02540; EC 5.6.2.3]
- MCM3 (103913223): DNA replication licensing factor MCM3 [K02541; EC 5.6.2.3]
- MCM6 (103912660): DNA replication licensing factor MCM6 [K02542; EC 5.6.2.3]
- ORC1 (103913658): origin recognition complex subunit 1 [K02603]
- ORC2 (103924389): origin recognition complex subunit 2 [K02604]
- ORC3 (103924561): origin recognition complex subunit 3 [K02605]
- ORC4 (103912641): origin recognition complex subunit 4 [K02606]
- ORC5 (103920582): origin recognition complex subunit 5 [K02607]
- ORC6 (103913790): origin recognition complex subunit 6 [K02608]
- GSK3B (103922243): glycogen synthase kinase-3 beta [K03083; EC 2.7.11.26]
- SKP1 (103915789): S-phase kinase-associated protein 1 [K03094]
- CUL1 (103916089): cullin 1 [K03347]
- ANAPC1 (103913180): anaphase-promoting complex subunit 1 [K03348]
- ANAPC2 (103918955): anaphase-promoting complex subunit 2 [K03349]
- CDC27 (103913878): LOW QUALITY PROTEIN: cell division cycle protein 27 homolog [K03350]
- ANAPC4 (103913395): anaphase-promoting complex subunit 4 [K03351]
- ANAPC5 (103914526): anaphase-promoting complex subunit 5 [K03352]
- CDC16 (103918885): cell division cycle protein 16 homolog [K03353]
- ANAPC7 (103914554): anaphase-promoting complex subunit 7 [K03354]
- CDC23 (103923176): anaphase-promoting complex subunit 8 [K03355]
- ANAPC10 (103920889): anaphase-promoting complex subunit 10 [K03357]
- CDC20 (103925227): cell division cycle 20, cofactor of APC complex [K03363]
- FZR1 (103916060): cell division cycle 20-like protein 1, cofactor of APC complex [K03364]
- RBX1 (103915729): E3 ubiquitin-protein ligase RBX1 [K03868; EC 2.3.2.32]
- SKP2 (103921478): F-box and leucine-rich repeat protein 1 (S-phase kinase-associated protein 2) [K03875]
- PPP2CB (103913386): serine/threonine-protein phosphatase 2A catalytic subunit beta isoform [K04382; EC 3.1.3.16]
- PPP2CA (103915849): serine/threonine-protein phosphatase 2A catalytic subunit alpha isoform [K04382; EC 3.1.3.16]
- GADD45G (103921611): growth arrest and DNA damage-inducible protein GADD45 gamma [K04402]
- EP300 (103915110): histone acetyltransferase p300 [K04498; EC 2.3.1.48]
- CREBBP (103917529): CREB-binding protein [K04498; EC 2.3.1.48]
- SMAD2 (103916021): mothers against decapentaplegic homolog 2 isoform X1 [K04500]
- SMAD4 (103916117): mothers against decapentaplegic homolog 4 isoform X1 [K04501]
- CCND1 (103925769): G1/S-specific cyclin-D1 [K04503]
- RBL1 (103921380): retinoblastoma-like protein 1 [K04681]
- E2F4 (103913433): transcription factor E2F4 [K04682]
- E2F5 (103926213): transcription factor E2F5 [K04682]
- TFDP1 (103918854): transcription factor Dp-1 isoform X1 [K04683]
- ATM (103926402): LOW QUALITY PROTEIN: serine-protein kinase ATM [K04728; EC 2.7.11.1]
- PCNA (103919665): proliferating cell nuclear antigen [K04802]
- CCNB1 (103919772): G2/mitotic-specific cyclin-B1 [K05868]
- HDAC2 (103918368): histone deacetylase 2 [K06067; EC 3.5.1.98]
- HDAC1 (103923746): histone deacetylase 1 [K06067; EC 3.5.1.98]
- RB1 (103913489): retinoblastoma-associated protein [K06618]
- ABL1 (103915284): tyrosine-protein kinase ABL1 [K06619; EC 2.7.10.2]
- E2F3 (103919104): transcription factor E2F3 [K06620]
- CDKN2C (103912449): cyclin-dependent kinase inhibitor 2C [K06622]
- 103917238: LOW QUALITY PROTEIN: cyclin-dependent kinase inhibitor 1B-like [K06624]
- 103917239: cyclin-dependent kinase inhibitor 1A [K06625]
- CDKN1A (103925936): cyclin-dependent kinase inhibitor 1A [K06625]
- CCNE1 (103913786): G1/S-specific cyclin-E1 [K06626]
- CCNE2 (103917293): G1/S-specific cyclin-E1 [K06626]
- CCNA1 (103920176): cyclin-A [K06627]
- CCNA2 (103926134): cyclin-A [K06627]
- CDC45 (103912339): cell division control protein 45 [K06628]
- DBF4 (103922397): protein DBF4 [K06629]
- YWHAE (103924838): 14-3-3 protein epsilon [K06630]
- PLK1 (103913915): serine/threonine-protein kinase PLK1 [K06631; EC 2.7.11.21]
- WEE1 (103920733): wee1-like protein kinase [K06632; EC 2.7.11.1]
- WEE2 (103924400): LOW QUALITY PROTEIN: wee1-like protein kinase 2 [K06632; EC 2.7.11.1]
- CCNH (103924546): cyclin H [K06634]
- PTTG1 (103912259): securin [K06635]
- SMC1B (103916625): structural maintenance of chromosome 1 [K06636]
- BUB1B (103925168): mitotic checkpoint serine/threonine-protein kinase BUB1 beta [K06637; EC 2.7.11.1]
- CDC14B (103920458): dual specificity protein phosphatase CDC14B [K06639; EC 3.1.3.16, 3.1.3.48]
- 103925093: dual specificity protein phosphatase CDC14A-like isoform X1 [K06639; EC 3.1.3.16, 3.1.3.48]
- ATR (103917882): serine/threonine-protein kinase ATR [K06640; EC 2.7.11.1]
- CHEK2 (103922582): serine/threonine-protein kinase Chk2 [K06641; EC 2.7.11.1]
- PRKDC (103923190): DNA-dependent protein kinase catalytic subunit [K06642; EC 2.7.11.1]
- MDM2 (103919957): E3 ubiquitin-protein ligase Mdm2 isoform X1 [K06643; EC 2.3.2.27]
- SFN (103925867): stratifin [K06644]
- CDC25A (103916196): M-phase inducer phosphatase 1 [K06645; EC 3.1.3.48]
- SMC3 (103918674): structural maintenance of chromosome 3 (chondroitin sulfate proteoglycan 6) [K06669]
- RAD21 (103914947): cohesin complex subunit SCC1 [K06670]
- STAG1 (103916927): cohesin complex subunit SA-1/2 [K06671]
- STAG2 (103922571): cohesin complex subunit SA-1/2 [K06671]
- 103923036: cohesin complex subunit SA-1/2 [K06671]
- NIPBL (103921467): cohesin loading factor subunit SCC2 [K06672]
- MAD1L1 (103913527): mitotic spindle assembly checkpoint protein MAD1 [K06679]
- TTK (103924590): dual specificity protein kinase TTK [K08866; EC 2.7.12.1]
- TFDP2 (103917879): transcription factor Dp-2 isoform X1 [K09392]
- CCND2 (103917223): G1/S-specific cyclin-D2 [K10151]
- CCND3 (103919864): G1/S-specific cyclin-D3 [K10152]
- FBXO5 (103917047): F-box protein 5 [K10292]
- CDT1 (103919469): chromatin licensing and DNA replication factor 1 [K10727]
- ATRX (103920171): transcriptional regulator ATRX isoform X1 [K10779]
- MAU2 (103917766): MAternally affected uncoordination [K11266]
- PDS5B (103920076): sister chromatid cohesion protein PDS5 [K11267]
- PDS5A (103924008): sister chromatid cohesion protein PDS5 [K11267]
- ESCO2 (103917787): N-acetyltransferase [K11268; EC 2.3.1.-]
- ESCO1 (103923169): N-acetyltransferase [K11268; EC 2.3.1.-]
- DDX11 (103924501): probable ATP-dependent RNA helicase DDX11 [K11273; EC 5.6.2.7]
- HDAC8 (103923611): histone deacetylase 8 [K11405; EC 3.5.1.98]
- KNL1 (103925234): protein CASC5 [K11542]
- NDC80 (103917785): kinetochore protein NDC80 [K11547]
- SGO1 (103921526): shugoshin-like 1 [K11580]
- PPP2R5C (103920315): serine/threonine-protein phosphatase 2A 56 kDa regulatory subunit gamma isoform isoform X1 [K11584]
- PPP2R5A (103922101): serine/threonine-protein phosphatase 2A 56 kDa regulatory subunit alpha isoform [K11584]
- PPP2R5D (103923099): serine/threonine-protein phosphatase 2A 56 kDa regulatory subunit delta isoform [K11584]
- PPP2R5E (103924237): serine/threonine-protein phosphatase 2A 56 kDa regulatory subunit epsilon isoform isoform X1 [K11584]
- ANAPC13 (103916917): anaphase-promoting complex subunit 13 [K12456]
- TGFB2 (103916133): transforming growth factor beta-2 [K13376]
- TGFB3 (103912969): transforming growth factor beta-3 [K13377]
- MAD2L2 (103917986): mitotic spindle assembly checkpoint protein MAD2B [K13728]
- YWHAZ (103916129): 14-3-3 protein beta/theta/zeta [K16197]
- YWHAB (103919241): 14-3-3 protein beta/theta/zeta [K16197]
- YWHAQ (103924042): 14-3-3 protein beta/theta/zeta [K16197]
- YWHAG (103912887): 14-3-3 protein gamma [K16198]
- YWHAH (103922678): 14-3-3 protein eta [K16198]
- RBL2 (103914232): retinoblastoma-like protein 2 [K16332]
- E2F1 (103912425): transcription factor E2F1 [K17454]
- CCNB2 (103914879): G2/mitotic-specific cyclin-B2 [K21770]
- CCNB3 (103923609): G2/mitotic-specific cyclin-B3 [K21771]
- TRIP13 (103917358): pachytene checkpoint protein 2 [K22399]
- SMAD3 (103914749): mothers against decapentaplegic homolog 3 [K23605]
- WAPL (103925851): wings apart-like protein [K25163]
- ANAPC16 (103918466): anaphase-promoting complex subunit 16 [K25229]
- MAD2L1BP (103922893): MAD2L1-binding protein [K26093]
- MTBP (103914953): Mdm2-binding protein [K26116]
- TICRR (103926378): Treslin [K26117]
